RNA processing > RNA modification > tRNA maturation > tRNA methylation > TRM6-TRM61 tRNA adenine-methyltransferase complex
Solanum lycopersicum, MapMan bin assignment (MapMan store resource 539)

Identifier: 16.2.4.12.1
Parent bin: RNA processing > RNA modification > tRNA maturation > tRNA methylation
Child terms with annotated genes: RNA processing > RNA modification > tRNA maturation > tRNA methylation > TRM6-TRM61 tRNA adenine-methyltransferase complex > component TRM61 (1); RNA processing > RNA modification > tRNA maturation > tRNA methylation > TRM6-TRM61 tRNA adenine-methyltransferase complex > component TRM6 (1)

RNA processing > RNA modification > tRNA maturation > tRNA methylation > TRM6-TRM61 tRNA adenine-methyltransferase complex > component TRM61 (1):
- Solyc06g053690

RNA processing > RNA modification > tRNA maturation > tRNA methylation > TRM6-TRM61 tRNA adenine-methyltransferase complex > component TRM6 (1):
- LOC101261023 (uncharacterized LOC101261023)
